Organism: Sedimenticola thiotaurini SIP-G1, genome GCF_001007875.1 (Gammaproteobacteria); 9 of 12 orthologous groups of one pathway present.

- AtpA, FoF1-type ATP synthase, alpha subunit (COG0056; EC 7.1.2.2): AAY24_RS13060 (WP_046860061.1, 513 aa)
  ATP + H2O + 4 H(+)(in) = ADP + phosphate + 5 H(+)(out)
- AtpD, FoF1-type ATP synthase, beta subunit (COG0055; EC 7.1.2.2): AAY24_RS13070 (WP_046860063.1, 458 aa)
  ATP + H2O + 4 H(+)(in) = ADP + phosphate + 5 H(+)(out)
- AtpG, FoF1-type ATP synthase, gamma subunit (COG0224; EC 7.1.2.2): AAY24_RS13065 (WP_046860062.1, 286 aa)
  ATP + H2O + 4 H(+)(in) = ADP + phosphate + 5 H(+)(out)
- AtpH, FoF1-type ATP synthase, delta subunit (COG0712; EC 7.1.2.2): AAY24_RS13055 (WP_046860060.1, 179 aa)
  ATP + H2O + 4 H(+)(in) = ADP + phosphate + 5 H(+)(out)
- AtpC, FoF1-type ATP synthase, epsilon subunit (COG0355; EC 7.1.2.2): AAY24_RS13075 (WP_046860064.1, 140 aa)
  ATP + H2O + 4 H(+)(in) = ADP + phosphate + 5 H(+)(out)
- AtpB, FoF1-type ATP synthase, membrane subunit a (COG0356; EC 7.1.2.2): AAY24_RS13040 (WP_046860057.1, 286 aa)
  ATP + H2O + 4 H(+)(in) = ADP + phosphate + 5 H(+)(out)
- AtpF, FoF1-type ATP synthase, membrane subunit b or b' (COG0711; EC 7.1.2.2): AAY24_RS13050 (WP_046860059.1, 156 aa)
  ATP + H2O + 4 H(+)(in) = ADP + phosphate + 5 H(+)(out)
- AtpE, FoF1-type ATP synthase, membrane subunit c/Archaeal/vacuolar-type H+-ATPase, subunit K (COG0636; EC 7.1.2.2): AAY24_RS06590 (WP_046859012.1, 146 aa), AAY24_RS13045 (WP_029132212.1, 81 aa)
  ATP + H2O + 4 H(+)(in) = ADP + phosphate + 5 H(+)(out)
- AtpI, FoF1-type ATP synthase accessory protein AtpI (COG3312; EC 7.1.2.2): AAY24_RS13035 (WP_046860056.1, 122 aa)
  ATP + H2O + 4 H(+)(in) = ADP + phosphate + 5 H(+)(out)
Not found in this genome: AtpZ (COG5336), Atp1 (COG5756), AtpR (COG5757)

Pathway or system: FoF1-type ATP synthase.
